L-Lyxose Degradation (SMP0533090)

Organism: [Clostridium] innocuum 2959
Category: Metabolite Pathway / Metabolic
Propagated by homology from SMP0002112

Summary:
L-lyxose is a sugar and a monosaccharide containing five carbon atoms and aldehyde group. Wild-type E.coli can't utilize L-lyxose as its source of carbon and energy. In mutated E.coli, it can metabolize l-lyxose through utilization of enzymes of the rhamnose, arabinose and 2,3-diketo-L-gulonate systems. β-L-lyxopyranose enter cell by L-rhamnose-proton symporter, then convert to l-xylulose by L-rhamnose isomerase. L-xylulose is further metabolized to L-xylulose-5-phosphate with energy ATP. Putative L-ribulose-5-phosphate 3-epimerase can convert L-xylulose -5-phosphate to L-ribulose 5-phosphate, and L-ribulose 5-phosphate 4-epimerase can catalyze L-ribulose 5-phosphate to xylulose 5-phosphate for further pentose phosphate.

Proteins:
L-ribulose-5-phosphate 4-epimerase

Genes in the diagram:
fluC, HMPREF1094_02536, HMPREF1094_00965, HMPREF1094_01517, HMPREF1094_01516

Compounds and other labels in the diagram:
Adenosine diphosphate; Adenosine triphosphate; Hydrogen Ion;  L-ribulose 5-phosphate; L-xylulose; L-xylulose -5-phosphate; Phosphate; Protein; Xylulose 5-phosphate; β-L-lyxopyranose

Reactions among these elements:
1.  L-ribulose 5-phosphate => Xylulose 5-phosphate; catalysed by L-ribulose-5-phosphate 4-epimerase